DNA replication in Bordetella avium 197N

Class: Genetic information processing. Proteins placed by automatic annotation (unreviewed entries).

Member: ribonucleoside-diphosphate reductase (EC 1.17.4.1). Genes: nrdB (BAV2983, Q2KUX8), nrdA (BAV2982, Q2KUY0)
  a 2'-deoxyribonucleoside 5'-diphosphate + [thioredoxin]-disulfide + H2O = a ribonucleoside 5'-diphosphate + [thioredoxin]-dithiol [RHEA:23252]
